Pbrasilianum (Penicillium-GEMs): Reactions with no subsystem (part 3 of 11)
Organism: Penicillium brasilianum
2465 reactions and 1781 genes.

439. ascorbic acid peroxidase
   2 L-ascorbate + hydrogen peroxide + 2 H+ -> 2 monodehydroascorbate radical + 2 H2O  (CCO-CYTOSOL)
   Genes: CEO59743.1

440. no name ENZRXN-5281
   4 L-ascorbate + oxygen + 4 H+ -> 4 monodehydroascorbate radical + 2 H2O  (CCO-CYTOSOL)
   Genes: CEJ57139.1

441. no name GLUTATHIONE-REDUCT-NADPH-ENZRXN
   NADPH + glutathione disulfide + H+ -> 2 glutathione + NADP+  (CCO-CYTOSOL)
   Genes: CEO59184.1

442. no name ENZRXN0-7604
   GS-methylhydroquinone + glutathione -> methyl-p-hydroquinone + glutathione disulfide  (CCO-CYTOSOL)
   Genes: CEJ55184.1 or CEJ55320.1 or CEJ58314.1

443. no name ENZRXN-14295
   glutathione + RX -> HX + a glutathione-toxin conjugate  (CCO-CYTOSOL)
   Genes: CEJ54624.1 or CEJ56736.1 or CEJ62194.1 or CEJ62805.1

444. no name ENZRXN-10021
   2 glutathione + hydrogen peroxide -> glutathione disulfide + 2 H2O  (CCO-CYTOSOL)
   Genes: CEJ56281.1

445. no name ENZRXN-13738
   glutathione + methylglyoxal -> (R)-S-lactoylglutathione  (CCO-CYTOSOL)
   Genes: CEO60766.1

446. no name ENZRXN0-7926
   (R)-S-lactoylglutathione + H2O -> (R)-lactate + glutathione + H+  (CCO-CYTOSOL)
   Genes: CEO60867.1

447. no name GLYOXIII-ENZRXN
   (R)-lactate + H+ <-> methylglyoxal + H2O  (CCO-CYTOSOL)
   Genes: CEJ62419.1 or CEO59955.1

448. no name RXN-17510
   methylglyoxal + oxygen + H2O -> hydrogen peroxide + H+ + pyruvate  (CCO-CYTOSOL)

449. no name ACYLPYRUVATE-HYDROLASE-RXN
   a 3-acylpyruvate + H2O <-> a carboxylate + H+ + pyruvate  (CCO-CYTOSOL)
   Genes: CEJ56744.1

450. no name ACYL-LYSINE-DEACYLASE-RXN
   an N6acyl-L-lysine + H2O <-> a carboxylate + L-lysine  (CCO-CYTOSOL)
   Genes: CEJ59449.1

451. no name ENZRXN-11906
   a nitrile + 2 H2O <-> ammonium + a carboxylate  (CCO-CYTOSOL)
   Genes: CEJ58651.1

452. no name LYSS-ENZRXN
   ATP + L-lysine + a tRNAlys -> AMP + an L-lysyl-[tRNAlys] + diphosphate  (CCO-CYTOSOL)
   Genes: CEO60679.1

453. no name ENZRXN8J2-2535
   8-amino-7-oxononanoate + L-lysine -> (S)-2-amino-6-oxohexanoate + 7,8-diaminopelargonate  (CCO-CYTOSOL)
   Genes: CEJ60793.1

454. no name DETHIOBIOTIN-SYN-ENZRXN
   ATP + CO2 + 7,8-diaminopelargonate -> ADP + dethiobiotin + 3 H+ + phosphate  (CCO-CYTOSOL)

455. biotin synthase
   biotin <-> dethiobiotin + S0  (CCO-CYTOSOL)
   Genes: CEJ59588.1

456. no name ENZRXN-1121
   dethiobiotin + 2 a reduced [2Fe-2S] ferredoxin + 2 S-adenosyl-L-methionine + a sulfurated -> biotin + 2 5'-deoxyadenosine + 2 L-methionine + 2 an oxidized [2Fe-2S] ferredoxin + an unsulfurated  (CCO-CYTOSOL)
   Genes: CEJ59588.1

457. no name ENZRXN-19550
   ATP + a [biotin-carboxyl-carrier protein monomer] + biotin -> AMP + a biotinylated [BCCP monomer] + diphosphate + H+  (CCO-CYTOSOL)
   Genes: CEJ59317.1

458. no name METG-ENZRXN
   ATP + elongator tRNAmet + L-methionine -> AMP + an L-methionyl-[elongator tRNAmet] + diphosphate  (CCO-CYTOSOL)
   Genes: CEJ59089.1

459. no name _2.1.1.3-RXN
   dimethylsulfonioacetate + L-homocysteine <-> L-methionine + H+ + S-methylthioglycolate  (CCO-CYTOSOL)
   Genes: CEJ55510.1 or CEJ59113.1

460. protein formation (mmol/g)
   0.4782 L-arginine + 0.2872 L-asparagine + 0.0981 L-cysteine + 0.322 L-glutamine + 0.4815 L-glutamate + 0.5339 glycine + 0.1911 L-histidine + 0.3977 L-isoleucine + 0.7131 L-leucine + 0.358 L-lysine + 0.6756 L-alanine + 0.4427 L-aspartate + 0.173 L-methionine + 0.2994 L-phenylalanine + 0.4743 L-proline + 0.6651 L-serine + 0.47 L-threonine + 0.1174 L-tryptophan + 0.2193 L-tyrosine + 0.4818 L-valine -> part of biomass  (CCO-CYTOSOL)

461. biotin synthase
   dethiobiotin + S0 + 2 S-adenosyl-L-methionine -> biotin + 2 2'-deoxyadenosine + 2 L-methionine  (CCO-CYTOSOL)
   Genes: CEJ54852.1 or CEO59007.1 or CEO59008.1 or CEO59009.1

462. no name ENZRXN-21353
   2'-deoxyadenosine + UTP <-> dAMP + H+ + UDP  (CCO-CYTOSOL)

463. no name ENZRXN-25266
   2-[4-(methylthio)butyl]-thiohydroximate-O-sulfate <-> 5-(methylsulfanyl)pentanenitrile + S0 + sulfate  (CCO-CYTOSOL)
   Genes: CEJ55960.1

464. no name R164-RXN
   3 S0 + 3 H2O -> 2 hydrogen sulfide + 2 H+ + sulfite  (CCO-CYTOSOL)
   Genes: CEJ55262.1

465. no name ENZRXN-9546
   O-acetyl-L-homoserine + hydrogen sulfide -> acetate + L-homocysteine + H+  (CCO-CYTOSOL)
   Genes: CEJ62103.1

466. no name ENZRXN-703
   N5-methyl--tetrahydropteroyl tri-L-glutamate + L-homocysteine -> tetrahydropteroyl tri-L-glutamate + L-methionine  (CCO-CYTOSOL)
   Genes: CEJ59392.1

467. no name ENZRXN66-2502
   L-homocysteine + L-serine -> L-cystathionine + H2O  (CCO-CYTOSOL)
   Genes: CEJ60868.1 or CEJ61361.1

468. no name ENZRXN-8804
   L-cystathionine -> (2Z)-2-aminobut-2-enoate + L-cysteine + H+  (CCO-CYTOSOL)
   Genes: CEO58590.1

469. no name ENZRXN3O-286
   (R)-4'-phosphopantothenate + CTP + L-cysteine -> CMP + diphosphate + H+ + R-4'-phosphopantothenoyl-L-cysteine  (CCO-CYTOSOL)
   Genes: CEJ57122.1

470. no name P-PANTOCYSDECARB-ENZRXN
   H+ + R-4'-phosphopantothenoyl-L-cysteine -> CO2 + 4'-phosphopantetheine  (CCO-CYTOSOL)
   Genes: CEJ57122.1

471. no name ENZRXN-12676
   ATP + 4'-phosphopantetheine + H+ -> 3'-dephospho-CoA + diphosphate  (CCO-CYTOSOL)
   Genes: CEJ55542.1

472. no name DEPHOSPHOCOAKIN-ENZRXN
   ATP + 3'-dephospho-CoA -> ADP + CoA + H+  (CCO-CYTOSOL)
   Genes: CEJ59891.1

473. no name ENZRXN66-1041
   L-cysteine + oxygen -> 3-sulfinoalanine + H+  (CCO-CYTOSOL)
   Genes: CEJ54284.1

474. no name ENZRXN0-7643
   3-sulfinoalanine + H2O -> L-alanine + H+ + sulfite  (CCO-CYTOSOL)
   Genes: CEJ59785.1

475. no name ENZRXN-19
   putrescine + pyruvate <-> 4-aminobutanal + L-alanine  (CCO-CYTOSOL)
   Genes: CEJ58546.1

476. no name ENZRXN-11889
   4-aminobutanal + NAD+ + H2O -> 4-aminobutanoate + NADH + 2 H+  (CCO-CYTOSOL)
   Genes: CEJ57621.1

477. no name ENZRXN-17692
   4-aminobutanoate + pyruvate -> L-alanine + succinate semialdehyde  (CCO-CYTOSOL)
   Genes: CEJ58546.1 or CEJ60793.1

478. no name ENZRXN-20826
   isobutanal + L-alanine <-> 2-methylpropanamine + pyruvate  (CCO-CYTOSOL)
   Genes: CEJ58546.1 or CEJ60793.1 or CEO59524.1

479. no name ENZRXN66-2024
   ATP + pyruvate <-> ADP + phosphoenolpyruvate + H+  (CCO-CYTOSOL)
   Genes: CEJ55756.1 or CEJ55757.1

480. no name ENZRXN-13911
   2-phospho-D-glycerate <-> phosphoenolpyruvate + H2O  (CCO-CYTOSOL)
   Genes: CEJ54507.1

481. no name ENZRXN3O-5
   phosphoenolpyruvate + shikimate 3-phosphate -> 5-enolpyruvoyl-shikimate 3-phosphate + phosphate  (CCO-CYTOSOL)
   Genes: CEO59356.1

482. no name ENZRXN-1481
   5-enolpyruvoyl-shikimate 3-phosphate -> chorismate + phosphate  (CCO-CYTOSOL)
   Genes: CEJ54475.1

483. no name ANTHRANSYN-ENZRXN
   chorismate + L-glutamine -> anthranilate + L-glutamate + H+ + pyruvate  (CCO-CYTOSOL)
   Genes: CEO59451.1 and (CEO58438.1 or CEO59895.1)

484. no name ENZRXN0-6543
   anthranilate + 5-phospho-alpha-D-ribose 1-diphosphate -> N-(5-phosphoribosyl)-anthranilate + diphosphate  (CCO-CYTOSOL)
   Genes: CEO60142.1

485. no name ENZRXN-2621
   N-(5-phosphoribosyl)-anthranilate -> 1-(o-carboxyphenylamino)-1'-deoxyribulose 5'-phosphate  (CCO-CYTOSOL)
   Genes: CEO59451.1

486. no name ENZRXN-3684
   1-(o-carboxyphenylamino)-1'-deoxyribulose 5'-phosphate + H+ -> CO2 + (1S,2R)-1-C-(indol-3-yl)glycerol 3-phosphate + H2O  (CCO-CYTOSOL)
   Genes: CEO59451.1

487. no name ENZRXN-2664
   (1S,2R)-1-C-(indol-3-yl)glycerol 3-phosphate + L-serine <-> D-glyceraldehyde 3-phosphate + L-tryptophan + H2O  (CCO-CYTOSOL)
   Genes: CEJ61792.1 or CEO58396.1 or CEO60393.1

488. no name TRANSALDOLB-ENZRXN
   D-sedoheptulose 7-phosphate + D-glyceraldehyde 3-phosphate <-> D-erythrose 4-phosphate + beta-D-fructofuranose 6-phosphate  (CCO-CYTOSOL)
   Genes: CEJ60470.1

489. no name ENZRXN-13736
   glycerone phosphate + D-erythrose 4-phosphate <-> D-sedoheptulose-1,7-bisphosphate  (CCO-CYTOSOL)
   Genes: CEJ56398.1

490. no name ENZRXN-1401
   D-erythrose 4-phosphate + phosphoenolpyruvate + H2O -> 3-deoxy-D-arabino-heptulosonate 7-phosphate + phosphate  (CCO-CYTOSOL)
   Genes: CEJ55557.1 or CEJ56692.1 or CEO58670.1

491. no name ENZRXN-1441
   3-deoxy-D-arabino-heptulosonate 7-phosphate -> 3-dehydroquinate + phosphate  (CCO-CYTOSOL)
   Genes: CEO59356.1

492. no name ENZRXN-17386
   3-dehydroquinate -> 3-dehydroshikimate + H2O  (CCO-CYTOSOL)
   Genes: CEO59356.1 or CEJ61979.1

493. no name SHIKIMATE-5-DEHYDROGENASE-ENZRXN
   3-dehydroshikimate + NADPH + H+ -> NADP+ + shikimate  (CCO-CYTOSOL)
   Genes: CEO59356.1 or CEJ53738.1 or CEJ58879.1

494. no name SHIKIMATE-KINASEII-ENZRXN
   ATP + shikimate -> ADP + H+ + shikimate 3-phosphate  (CCO-CYTOSOL)
   Genes: CEO59356.1

495. no name ENZRXN-167
   D-erythrose 4-phosphate + D-xylulose 5-phosphate <-> beta-D-fructofuranose 6-phosphate + D-glyceraldehyde 3-phosphate  (CCO-CYTOSOL)
   Genes: CEO59382.1

496. D-glucose-6-phosphate aldose-ketose-isomerase
   D-glucopyranose 6-phosphate <-> beta-D-fructofuranose 6-phosphate  (CCO-CYTOSOL)
   Genes: CEJ59291.1

497. glucosamine-fructose-6-phosphate aminotransferase
   beta-D-fructofuranose 6-phosphate + L-glutamine -> alpha-D-glucosamine 6-phosphate + L-glutamate  (CCO-CYTOSOL)
   Genes: CEJ54564.1

498. acetyl-CoA:D-glucosamine-6-phosphate N-acetyltransferase
   acetyl-CoA + alpha-D-glucosamine 6-phosphate <-> CoA + N-acetyl-D-mannosamine 6-phosphate  (CCO-CYTOSOL)
   Genes: CEJ59722.1

499. N-acetyl-D-glucosamine-6-phosphate amidohydrolase
   N-acetyl-D-mannosamine 6-phosphate + H2O -> acetate + alpha-D-glucosamine 6-phosphate  (CCO-CYTOSOL)
   Genes: CEO58545.1

500. no name GLUCOSAMINE-6-P-DEAMIN-ENZRXN
   alpha-D-glucosamine 6-phosphate + H2O <-> ammonium + beta-D-fructofuranose 6-phosphate  (CCO-CYTOSOL)
   Genes: CEJ62100.1 or CEO58539.1

501. no name ENZRXN-9441
   D-mannopyranose 6-phosphate <-> beta-D-fructofuranose 6-phosphate  (CCO-CYTOSOL)
   Genes: CEO59419.1

502. no name ENZRXN66-768
   ATP + beta-D-fructofuranose 6-phosphate -> ADP + beta-D-fructose 2,6-bisphosphate + H+  (CCO-CYTOSOL)
   Genes: CEJ54657.1

503. no name _3.1.3.54-RXN
   beta-D-fructose 2,6-bisphosphate + H2O -> beta-D-fructose-2-phosphate + phosphate  (CCO-CYTOSOL)
   Genes: CEJ55832.1

504. no name ENZRXN66-178
   beta-D-fructose 2,6-bisphosphate + H2O -> beta-D-fructofuranose 6-phosphate + phosphate  (CCO-CYTOSOL)
   Genes: CEJ54829.1

505. D-mannose-6-phosphate aldose-ketose-isomerase
   beta-D-fructofuranose 6-phosphate <-> alpha-D-mannopyranose 6-phosphate  (CCO-CYTOSOL)
   Genes: CEO59419.1 or CEO59420.1

506. D-mannose 6-phosphate 1,6-phosphomutase
   alpha-D-mannose 1-phosphate <-> alpha-D-mannopyranose 6-phosphate  (CCO-CYTOSOL)
   Genes: CEJ54528.1

507. no name ENZRXN-13679
   ATP + beta-D-fructofuranose 6-phosphate -> ADP + fructose 1,6-bisphosphate + H+  (CCO-CYTOSOL)
   Genes: CEJ61663.1

508. no name ENZRXN-13905
   fructose 1,6-bisphosphate <-> glycerone phosphate + D-glyceraldehyde 3-phosphate  (CCO-CYTOSOL)
   Genes: CEJ56398.1

509. no name ENZRXN-13908
   D-glyceraldehyde 3-phosphate <-> glycerone phosphate  (CCO-CYTOSOL)
   Genes: CEJ58781.1

510. no name ENZRXN-13365
   glycerone phosphate + 2-iminosuccinate -> phosphate + quinolinate + 2 H2O  (CCO-CYTOSOL)

511. no name ENZRXN-13358
   2 H+ + 5-phospho-alpha-D-ribose 1-diphosphate + quinolinate -> CO2 + beta-nicotinate D-ribonucleotide + diphosphate  (CCO-CYTOSOL)
   Genes: CEJ56832.1

512. no name ENZRXN-22412
   glycerone phosphate + oleoyl-CoA -> CoA + 1-oleoyl-2-lyso-glycerone phosphate  (CCO-CYTOSOL)
   Genes: CEO59363.1 or CEO60216.1

513. no name ENZRXN-22321
   1-oleoyl-2-lyso-glycerone phosphate + NADPH + H+ -> 1-oleyl-2-lyso-phosphatidate + NADP+  (CCO-CYTOSOL)
   Genes: CEJ55267.1

514. no name METHGLYSYN-ENZRXN
   glycerone phosphate -> methylglyoxal + phosphate  (CCO-CYTOSOL)

515. no name METHYLGLYREDUCT-ENZRXN
   methylglyoxal + NADPH + H+ -> (S)-lactaldehyde + NADP+  (CCO-CYTOSOL)
   Genes: CEJ59241.1 or CEJ59242.1

516. no name ENZRXN-13767
   (S)-lactaldehyde + NAD+ + H2O -> (S)-lactate + NADH + 2 H+  (CCO-CYTOSOL)
   Genes: CEJ55537.1 or CEJ57968.1 or CEJ59324.1 or CEJ59432.1 or CEJ60723.1 or CEJ61645.1 or CEJ62739.1

517. no name ENZRXN-13768
   2 an oxidized c-type cytochrome + (S)-lactate -> 2 a reduced c-type cytochrome + 2 H+ + pyruvate  (CCO-CYTOSOL)
   Genes: CEJ61573.1

518. no name ENZRXN-21357
   2 a reduced c-type cytochrome + hydrogen peroxide + 2 H+ -> 2 an oxidized c-type cytochrome + 2 H2O  (CCO-CYTOSOL)
   Genes: CEJ55601.1

519. no name ENZRXN-13066
   2 an oxidized c-type cytochrome + sulfite + H2O -> 2 a reduced c-type cytochrome + 2 H+ + sulfate  (CCO-CYTOSOL)
   Genes: CEJ54653.1 or CEO58673.1 or CEO60603.1

520. no name ENZRXN-20915
   a reduced c-type cytochrome + nitrite + 2 H+ -> an oxidized c-type cytochrome + nitric oxide + H2O  (CCO-CYTOSOL)
   Genes: CEO60104.1

521. no name ENZRXN-13733
   2 an oxidized c-type cytochrome + (R)-lactate -> 2 a reduced c-type cytochrome + 2 H+ + pyruvate  (CCO-CYTOSOL)
   Genes: CEJ55218.1 or CEJ57174.1 or CEJ59923.1

522. 2-aceto-2-hydroxy-butyrate synthase
   2-oxobutanoate + H+ + pyruvate -> (S)-2-aceto-2-hydroxybutanoate + CO2  (CCO-CYTOSOL)
   Genes: (CEJ56454.1 and CEJ59413.1) or (CEJ56613.1 and CEJ59413.1)

523. no name ENZRXN-17276
   (S)-2-aceto-2-hydroxybutanoate <-> (R)-3-hydroxy-3-methyl-2-oxopentanoate  (CCO-CYTOSOL)
   Genes: CEJ57490.1 or CEJ57491.1

524. no name ACETOOHBUTREDUCTOISOM-ENZRXN
   (S)-2-aceto-2-hydroxybutanoate + NADPH + H+ -> (R)-2,3-dihydroxy-3-methylpentanoate + NADP+  (CCO-CYTOSOL)
   Genes: CEJ57490.1 or CEJ57491.1

525. 2,3-Dihydroxy-3-methylvalerate dehydratase
   (R)-2,3-dihydroxy-3-methylpentanoate -> (S)-3-methyl-2-oxopentanoate + H2O  (CCO-CYTOSOL)

526. no name ENZRXN-21791
   pyruvate + S-adenosyl-L-methionine + an N1-methylguanine37 in tRNAPhe -> CO2 + 5'-deoxyadenosine + L-methionine + H2O + 4-demethylwyosine37 in tRNAPhe  (CCO-CYTOSOL)
   Genes: CEJ57958.1

527. no name ENZRXN-14527
   ATP + hydrogencarbonate + pyruvate -> ADP + oxaloacetate + H+ + phosphate  (CCO-CYTOSOL)
   Genes: CEJ55418.1

528. no name RXN-9771
   2-iminosuccinate + H+ + H2O <-> ammonium + oxaloacetate  (CCO-CYTOSOL)

529. no name ENZRXN-20870
   2-oxoglutarate + L-aspartate <-> L-glutamate + oxaloacetate  (CCO-CYTOSOL)
   Genes: CEJ60770.1

530. no name ENZRXN66-19782
   2-oxoglutarate + erythro-4-hydroxy-L-glutamate <-> 4-hydroxy-2-oxoglutarate + L-glutamate  (CCO-CYTOSOL)
   Genes: CEJ60770.1

531. no name ENZRXN-19513
   4-hydroxy-2-oxoglutarate <-> glyoxylate + pyruvate  (CCO-CYTOSOL)
   Genes: CEO59653.1

532. no name MALATESYN-ENZRXN
   acetyl-CoA + glyoxylate + H2O -> CoA + (S)-malate + H+  (CCO-CYTOSOL)
   Genes: CEJ59597.1

533. no name ENZRXN-23983
   (S)-malate + NAD+ -> CO2 + NADH + pyruvate  (CCO-CYTOSOL)
   Genes: CEJ58058.1

534. no name ENZRXN-13949
   NADH + H+ + pyruvate -> (S)-lactate + NAD+  (CCO-CYTOSOL)
   Genes: CEO60966.1

535. no name LACTATE-2-MONOOXYGENASE-RXN
   (S)-lactate + oxygen -> acetate + CO2 + H2O  (CCO-CYTOSOL)
   Genes: CEJ59691.1 or CEJ62658.1

536. no name ENZRXN-261
   NADH + H+ + pyruvate -> (R)-lactate + NAD+  (CCO-CYTOSOL)
   Genes: CEO59557.1

537. L-aspartate-4-semialdehyde hydro-lyase (adding pyruvate and cyclizing)
   L-aspartate-semialdehyde + pyruvate -> (S)-2,3-dihydrodipicolinate + 2 H2O  (CCO-CYTOSOL)
   Genes: CEJ61551.1

538. dihydrodipicolinic acid synthase
   L-aspartate-semialdehyde + pyruvate -> (2S,4S)-4-hydroxy-2,3,4,5-tetrahydrodipicolinate + H+ + H2O  (CCO-CYTOSOL)
   Genes: CEJ59325.1

539. no name ENZRXN-18752
   2-dehydro-3-deoxy-L-rhamnonate <-> (S)-lactaldehyde + pyruvate  (CCO-CYTOSOL)
   Genes: CEJ57348.1 or CEJ61513.1

540. no name ENZRXN-17263
   H+ + 2 pyruvate -> (S)-2-acetolactate + CO2  (CCO-CYTOSOL)
   Genes: (CEJ56613.1 and CEJ59413.1) or (CEJ56454.1 and CEJ59413.1)

541. (R)-2,3-dihydroxy-3-methylbutanoate:NADP+ oxidoreductase (isomerizing)
   (S)-2-acetolactate + NADPH + H+ -> (2R)-2,3-dihydroxy-3-methylbutanoate + NADP+  (CCO-CYTOSOL)
   Genes: CEJ57491.1

542. no name ENZRXN-23036
   (2R)-2,3-dihydroxy-3-methylbutanoate -> 3-methyl-2-oxobutanoate + H2O  (CCO-CYTOSOL)
   Genes: CEJ54252.1 or CEJ61173.1 or CEJ62287.1

543. no name ENZRXN3O-91
   3-methyl-2-oxobutanoate + a 5,10-methylene-tetrahydrofolate + H2O -> 2-dehydropantoate + a tetrahydrofolate  (CCO-CYTOSOL)
   Genes: CEO60483.1

544. no name 2-DEHYDROPANTOATE-REDUCT-ENZRXN
   2-dehydropantoate + NADPH + H+ -> (R)-pantoate + NADP+  (CCO-CYTOSOL)
   Genes: CEJ56923.1 or CEJ62254.1 or CEO59131.1

545. no name ENZRXN3O-1252
   ATP + beta-alanine + (R)-pantoate -> AMP + (R)-pantothenate + diphosphate + H+  (CCO-CYTOSOL)
   Genes: CEJ58453.1

546. type III pantothenate kinase
   ATP + (R)-pantothenate -> (R)-4'-phosphopantothenate + ADP + H+  (CCO-CYTOSOL)
   Genes: CEJ57126.1

547. no name ENZRXN66-19821
   (R)-4'-phosphopantothenate + ATP + L-cysteine -> AMP + diphosphate + H+ + R-4'-phosphopantothenoyl-L-cysteine  (CCO-CYTOSOL)
   Genes: CEJ57122.1

548. no name ENZRXN-12522
   3-methyl-2-oxobutanoate + an [apo BCAA dehydrogenase E2 protein] N6-lipoyl-L-lysine + H+ -> an [apo BCAA dehydrogenase E2 protein] N6-S-[2-methylpropanoyl]dihydrolipoyl-L-lysine + CO2  (CCO-CYTOSOL)
   Genes: CEO61107.1 and (CEO60556.1 or CEO60555.1)

549. no name ENZRXN-12523
   an [apo BCAA dehydrogenase E2 protein] N6-S-[2-methylpropanoyl]dihydrolipoyl-L-lysine + CoA -> an [apo BCAA dehydrogenase E2 protein] N6-dihydrolipoyl-L-lysine + isobutanoyl-CoA  (CCO-CYTOSOL)
   Genes: CEO60157.1

550. isobutyryl-CoA dehydrogenase
   FAD + isobutanoyl-CoA + H+ -> FADH2 + methylacrylyl-CoA  (CCO-CYTOSOL)
   Genes: CEO59161.1

551. Methylacrylyl-CoA hydratase
   methylacrylyl-CoA + H2O -> (S)-3-hydroxy-isobutanoyl-CoA  (CCO-CYTOSOL)
   Genes: CEJ60713.1

552. no name ENZRXN-12069
   2-oxoglutarate + L-valine <-> 3-methyl-2-oxobutanoate + L-glutamate  (CCO-CYTOSOL)
   Genes: CEJ57907.1 or CEO61131.1

553. no name ENZRXN-12525
   3-methyl-2-oxobutanoate + CoA + NAD+ -> CO2 + isobutanoyl-CoA + NADH  (CCO-CYTOSOL)
   Genes: (CEO60556.1 or CEO60555.1) and CEO60157.1 and CEJ57023.1 and CEO61107.1

554. no name ENZRXN0-6250
   3-methyl-2-oxobutanoate + acetyl-CoA + H2O -> (2S)-2-isopropylmalate + CoA + H+  (CCO-CYTOSOL)
   Genes: CEO59023.1

555. 3-isopropylmalate dehydratase
   (2S)-2-isopropylmalate <-> 2-isopropylmaleate + H2O  (CCO-CYTOSOL)
   Genes: CEJ53901.1

556. 3-isopropylmalate dehydratase
   (2R,3S)-3-isopropylmalate <-> 2-isopropylmaleate + H2O  (CCO-CYTOSOL)
   Genes: CEJ53901.1

557. no name GLUTAMATE-1-KINASE-RXN
   ATP + L-glutamate <-> ADP + alpha-L-glutamyl phosphate  (CCO-CYTOSOL)
   Genes: CEJ60860.1

558. gamma-glutamyl phosphate reductase
   alpha-L-glutamyl phosphate + NADPH -> L-glutamate-5-semialdehyde + NADP+ + phosphate  (CCO-CYTOSOL)
   Genes: CEJ60820.1

559. Ornithine--oxo-glutarate aminotransferase
   2-oxoglutarate + L-ornithine <-> L-glutamate + L-glutamate-5-semialdehyde  (CCO-CYTOSOL)
   Genes: CEJ55597.1

560. no name LEUAMINOTRANS-ENZRXN
   2-oxoglutarate + L-leucine <-> 4-methyl-2-oxopentanoate + L-glutamate  (CCO-CYTOSOL)
   Genes: CEJ59227.1

561. no name ENZRXN-24658
   (R)-2-hydroxy-4-methylpentanoate + NADP+ <-> 4-methyl-2-oxopentanoate + NADPH + H+  (CCO-CYTOSOL)
   Genes: CEO59266.1

562. 4-methyl-2-oxopentanoate dehydrogenase (acylating)
   4-methyl-2-oxopentanoate + CoA + NAD+ -> CO2 + isovaleryl-CoA + NADH  (CCO-CYTOSOL)
   Genes: (CEO60556.1 or CEO60555.1) and CEO60157.1 and CEJ57023.1 and CEO61107.1

563. no name ENZRXN-12263
   an oxidized electron-transfer flavoprotein + isovaleryl-CoA + H+ -> 3-methylcrotonyl-CoA + a reduced electron-transfer flavoprotein  (CCO-CYTOSOL)
   Genes: CEJ60179.1

564. no name ENZRXN-10221
   3-methylcrotonyl-CoA + ATP + hydrogencarbonate -> ADP + H+ + phosphate + 3-methylglutaconyl-CoA  (CCO-CYTOSOL)
   Genes: (CEJ56596.1 or CEJ60186.1) and CEJ60178.1

565. no name RXN-14264
   FAD + isovaleryl-CoA + H+ <-> 3-methylcrotonyl-CoA + FADH2  (CCO-CYTOSOL)
   Genes: CEJ60179.1

566. no name ENZRXN-14174
   an oxidized electron-transfer flavoprotein + H+ + trimethylamine + H2O <-> dimethylamine + a reduced electron-transfer flavoprotein + formaldehyde  (CCO-CYTOSOL)
   Genes: CEJ53814.1

567. no name ENZRXN-18515
   dimethylamine + an oxidized electron-transfer flavoprotein + H+ + H2O <-> a reduced electron-transfer flavoprotein + formaldehyde + methylamine  (CCO-CYTOSOL)
   Genes: CEJ53814.1

568. no name ENZRXN66-687
   an oxidized electron-transfer flavoprotein + a long-chain 2,3,4-saturated fatty acyl CoA + H+ <-> a reduced electron-transfer flavoprotein + a long-chain trans-2,3-dehydroacyl-CoA  (CCO-CYTOSOL)
   Genes: CEJ58206.1 or CEO60530.1

569. no name ENZRXN-20455
   an oxidized electron-transfer flavoprotein + H+ + a short-chain 2,3,4-saturated fatty acyl CoA <-> a reduced electron-transfer flavoprotein + a short-chain trans-2,3-dehydroacyl-CoA  (CCO-CYTOSOL)
   Genes: CEJ55516.1 or CEJ56595.1

570. no name ENZRXN-4223
   formaldehyde + NAD+ + H2O -> formate + NADH + 2 H+  (CCO-CYTOSOL)
   Genes: CEJ54387.1

571. D-xylulose-5-phosphate:formaldehyde glycolaldehydetransferase
   dihydroxyacetone + D-glyceraldehyde 3-phosphate <-> formaldehyde + D-xylulose 5-phosphate  (CCO-CYTOSOL)
   Genes: CEJ59052.1 or CEJ61250.1 or CEO59382.1

572. no name ALKYLHALIDASE-RXN
   bromochloromethane + H2O <-> bromide + chloride + formaldehyde + 2 H+  (CCO-CYTOSOL)
   Genes: CEJ60095.1

573. griseophenone C 2-halogenase
   chloride + griseophenone C + FADH2 + oxygen -> griseophenone B + FAD + 2 H2O  (CCO-CYTOSOL)
   Genes: CEJ60095.1

574. desmethyl-dehydro-griseofulvin synthase
   griseophenone B + NADPH + oxygen + H+ -> desmethyl-dehydro-griseofulvin + NADP+ + 2 H2O  (CCO-CYTOSOL)
   Genes: CEJ57775.1 or CEJ60091.1 or CEJ60461.1

575. no name ENZRXN-23764
   desmethyl-dehydro-griseofulvin + S-adenosyl-L-methionine -> S-adenosyl-L-homocysteine + dehydrogriseofulvin + H+  (CCO-CYTOSOL)
   Genes: CEJ60448.1

576. no name ENZRXN-18331
   chloride + hydrogen peroxide + H+ + an organic molecule -> an organochlorine compound + 2 H2O  (CCO-CYTOSOL)
   Genes: CEJ61009.1 or CEJ62765.1

577. no name KETOTETROSE-PHOSPHATE-ALDOLASE-RXN
   erythrulose 1-phosphate <-> glycerone phosphate + formaldehyde  (CCO-CYTOSOL)
   Genes: CEJ61431.1

578. no name ENZRXN-17576
   glycerone phosphate + NADH + H+ -> sn-glycerol 3-phosphate + NAD+  (CCO-CYTOSOL)
   Genes: CEJ56689.1

579. no name ENZRXN0-7988
   a cis-vaccenoyl-[acp] + sn-glycerol 3-phosphate -> a holo-[acyl-carrier protein] + 1-cis-vaccenoylglycerol-3-phosphate  (CCO-CYTOSOL)
   Genes: CEJ58452.1

580. CDP-diacylglycerol:sn-glycerol-3-phosphate 3-phosphatidyltransferase
   a CDP-diacylglycerol + sn-glycerol 3-phosphate -> CMP + 1-(3-sn-phosphatidyl)-sn-glycerol 3-phosphate  (CCO-CYTOSOL)
   Genes: CEJ60528.1

581. no name PGPPHOSPHAB-ENZRXN
   1-(3-sn-phosphatidyl)-sn-glycerol 3-phosphate + H2O -> an L-1-phosphatidyl-sn-glycerol + phosphate  (CCO-CYTOSOL)

582. phosphatidylglycerol cholinephosphohydrolase
   an L-1-phosphatidyl-sn-glycerol + H2O -> a 1,2-diacyl-sn-glycerol + sn-glycerol 3-phosphate  (CCO-CYTOSOL)
   Genes: CEJ57608.1

583. no name _2.3.1.158-RXN
   a 1,2-diacyl-sn-glycerol + a phospholipid <-> a lyso-phospholipid + a triacyl-sn-glycerol  (CCO-CYTOSOL)
   Genes: CEJ56530.1 or CEJ56531.1

584. phosphatidate phosphatase
   a lyso-phospholipid + H2O -> 1-acyl-sn-glycerol + phosphate  (CCO-CYTOSOL)
   Genes: CEJ53695.1

585. 1-acylglycerol-3-phosphate O-acyltransferase
   an acyl-[acyl-carrier protein] + a lyso-phospholipid -> a 1,2-diacyl-sn-glycerol 3-phosphate + a holo-[acyl-carrier protein]  (CCO-CYTOSOL)
   Genes: CEJ61051.1 or CEJ61052.1

586. CTP:phosphatidate cytidyltransferase
   a CDP-diacylglycerol + diphosphate <-> a 1,2-diacyl-sn-glycerol 3-phosphate + CTP  (CCO-CYTOSOL)
   Genes: CEJ55608.1 or CEJ55609.1

587. 1,2-diacyl-sn-glycerol 3-phosphate phosphohydrolase
   a 1,2-diacyl-sn-glycerol 3-phosphate + H2O -> a 1,2-diacyl-sn-glycerol + phosphate  (CCO-CYTOSOL)
   Genes: CEJ53695.1

588. sterol O-acyltransferase
   a 1,2-diacyl-sn-glycerol + ergosterol -> 1-acyl-sn-glycerol + ergosteryl oleate  (CCO-CYTOSOL)
   Genes: CEJ60831.1

589. sterol esterase
   ergosteryl oleate + H2O -> ergosterol + a fatty acid  (CCO-CYTOSOL)
   Genes: CEJ60502.1

590. ergosterol O-acyltransferase
   ergosterol + oleoyl-CoA -> CoA + ergosteryl oleate  (CCO-CYTOSOL)
   Genes: CEJ60831.1

591. ergosterol esterase
   ergosteryl oleate + H2O -> ergosterol + oleate + H+  (CCO-CYTOSOL)
   Genes: CEJ60502.1

592. no name ENZRXN-20431
   ethanol + oleate + H+ <-> ethyl oleate + H2O  (CCO-CYTOSOL)
   Genes: CEJ54259.1 or CEJ57416.1 or CEJ57528.1 or CEJ57766.1 or CEJ60081.1 or CEJ60082.1 or CEJ61647.1 or CEO58290.1 or CEO58568.1 or CEO59071.1 or CEO59209.1

593. long-chain-fatty-acid-CoA ligase
   ATP + CoA + a fatty acid -> an acyl-CoA + AMP + diphosphate  (CCO-CYTOSOL)
   Genes: CEO59565.1

594. no name SPHINGOSINE-N-ACYLTRANSFERASE-RXN
   an acyl-CoA + a sphingoid base <-> CoA + a ceramide + H+  (CCO-CYTOSOL)
   Genes: CEJ58101.1 or CEJ60730.1

595. no name ENZRXN3O-11282
   a 1-acyl-sn-glycero-3-phosphocholine + an acyl-CoA <-> CoA + a phosphatidylcholine  (CCO-CYTOSOL)
   Genes: CEO58433.1

596. no name ENZRXN-1790
   a phosphatidylcholine + H2O -> choline + a 1,2-diacyl-sn-glycerol 3-phosphate + H+  (CCO-CYTOSOL)
   Genes: CEJ56823.1

597. no name ENZRXN-3385
   choline + oxygen + 2 H+ + 2 a reduced ferredoxin [iron-sulfur] cluster -> betaine aldehyde hydrate + 2 an oxidized ferredoxin [iron-sulfur] cluster + H2O  (CCO-CYTOSOL)
   Genes: CEJ56546.1 or CEJ61239.1

598. no name ENZRXN-25136
   ATP + choline -> ADP + phosphocholine + H+  (CCO-CYTOSOL)
   Genes: CEO59138.1

599. no name ENZRXN-8602
   CTP + phosphocholine + H+ -> CDP-choline + diphosphate  (CCO-CYTOSOL)
   Genes: CEJ59146.1

600. choline oxidase
   choline + oxygen -> betaine aldehyde + hydrogen peroxide  (CCO-CYTOSOL)
   Genes: CEO58541.1

601. Betaine aldehyde oxidase
   betaine aldehyde + oxygen + H2O -> glycine betaine + hydrogen peroxide + H+  (CCO-CYTOSOL)
   Genes: CEO58541.1

602. choline monooxygenase (NADP)
   choline + NADP+ <-> betaine aldehyde + NADPH + H+  (CCO-CYTOSOL)
   Genes: CEJ56546.1 or CEJ61239.1 or CEO59065.1

603. no name ENZRXN-22776
   betaine aldehyde + NAD+ + H2O -> glycine betaine + NADH + 2 H+  (CCO-CYTOSOL)
   Genes: CEO58540.1

604. no name ENZRXN66-2437
   CTP + a 1,2-diacyl-sn-glycerol 3-phosphate + H+ -> a CDP-diacylglycerol + diphosphate  (CCO-CYTOSOL)
   Genes: CEJ54619.1

605. CDP-diacylglycerol:phosphatidylglycerol 3-phosphatidyltransferase
   a CDP-diacylglycerol + an L-1-phosphatidyl-sn-glycerol -> a cardiolipin + CMP  (CCO-CYTOSOL)
   Genes: CEJ60528.1

606. phospholipid formation (mmol/g)
   0.04314 a cardiolipin + 0.85994 an L-1-phosphatidylethanolamine + 0.00887 a 3-O-sn-phosphatidyl-L-serine + 0.3783 a phosphatidylcholine -> part of biomass  (CCO-CYTOSOL)

607. no name PHOSPHASERSYN-ENZRXN
   a CDP-diacylglycerol + L-serine -> CMP + a 3-O-sn-phosphatidyl-L-serine + H+  (CCO-CYTOSOL)
   Genes: CEO59948.1

608. phosphatidyl-L-serine carboxy-lyase
   a 3-O-sn-phosphatidyl-L-serine -> CO2 + an L-1-phosphatidylethanolamine  (CCO-CYTOSOL)
   Genes: CEO59127.1

609. phosphatidylethanolamine 2-acylhydrolase
   an L-1-phosphatidylethanolamine + H2O -> a fatty acid + a lyso-phosphatidylethanolamine  (CCO-CYTOSOL)
   Genes: CEJ53799.1

610. 1-acyl-sn-glycero-3-phosphoethanolamine aldehydohydrolase
   a lyso-phosphatidylethanolamine + H2O -> a fatty acid + sn-glycero-3-phosphoethanolamine  (CCO-CYTOSOL)
   Genes: CEJ59684.1

611. glycerophosphorylethanolamine phosphodiesterase
   sn-glycero-3-phosphoethanolamine + H2O -> ethanolamine + sn-glycerol 3-phosphate + H+  (CCO-CYTOSOL)
   Genes: CEJ61971.1

612. no name ENZRXN-7947
   ATP + ethanolamine -> ADP + O-phosphoethanolamine + H+  (CCO-CYTOSOL)
   Genes: CEJ58869.1

613. no name ENZRXN-13702
   CTP + O-phosphoethanolamine + H+ -> CDP-ethanolamine + diphosphate  (CCO-CYTOSOL)
   Genes: CEO61187.1

614. no name ENZRXN66-5324
   CDP-ethanolamine + a 1,2-diacyl-sn-glycerol -> CMP + an L-1-phosphatidylethanolamine + H+  (CCO-CYTOSOL)
   Genes: CEJ57189.1 or CEJ57816.1

615. S-adenosyl-L-methionine:phosphatidylethanolamine N-methyltransferase
   an L-1-phosphatidylethanolamine + S-adenosyl-L-methionine -> S-adenosyl-L-homocysteine + a phosphatidyl-N-methylethanolamine  (CCO-CYTOSOL)
   Genes: CEJ58272.1

616. S-adenosyl-L-methionine:phosphatidyl-N-methylethanolamine N-methyltransferase
   a phosphatidyl-N-methylethanolamine + S-adenosyl-L-methionine -> S-adenosyl-L-homocysteine + a phosphatidyl-N-dimethylethanolamine  (CCO-CYTOSOL)
   Genes: CEJ59106.1

617. S-adenosyl-L-methionine:phosphatidyl-N-dimethylethanolamine N-methyltransferase
   a phosphatidyl-N-dimethylethanolamine + S-adenosyl-L-methionine -> S-adenosyl-L-homocysteine + a phosphatidylcholine  (CCO-CYTOSOL)
   Genes: CEJ59106.1

618. phospholipase A2/lecithinase a/phosphatidase/phosphatidolipase/phospholipase A
   a phosphatidylcholine -> a fatty acid + a lyso-phosphatidylcholine  (CCO-CYTOSOL)
   Genes: CEJ53799.1

619. lysophospholipase/phospholipase B
   a lyso-phosphatidylcholine -> a fatty acid + sn-glycero-3-phosphocholine  (CCO-CYTOSOL)
   Genes: CEJ55546.1 or CEO59697.1

620. sn-glycero-3-phosphocholine glycerophosphohydrolase
   sn-glycero-3-phosphocholine + H2O -> choline + sn-glycerol 3-phosphate  (CCO-CYTOSOL)
   Genes: CEJ58520.1

621. no name ENZRXN3O-4096
   sn-glycerol 3-phosphate + a long-chain acyl-CoA -> a 1-acyl-sn-glycerol 3-phosphate + CoA  (CCO-CYTOSOL)

622. no name ENZRXN0-6620
   an acyl-[acyl-carrier protein] + a 1-acyl-sn-glycerol 3-phosphate -> a holo-[acyl-carrier protein] + a 1,2-diacyl-sn-glycerol 3-phosphate  (CCO-CYTOSOL)
   Genes: CEJ61051.1

623. no name ENZRXN66-7444
   a 1,2-diacyl-sn-glycerol 3-phosphate + H2O -> a 1,2-diacyl-sn-glycerol + phosphate  (CCO-CYTOSOL)
   Genes: CEO59227.1

624. 1,2-diacyl-sn-glycerol acylhydrolase
   a 1,2-diacyl-sn-glycerol + H2O -> 1-acyl-sn-glycerol + a fatty acid  (CCO-CYTOSOL)
   Genes: CEJ59889.1

625. 1-acylglycerol-3-phosphate acyltransferase
   an acyl-[acyl-carrier protein] + a 1,2-diacyl-sn-glycerol -> a holo-[acyl-carrier protein] + a triglyceride  (CCO-CYTOSOL)
   Genes: CEJ61051.1 or CEJ61052.1

626. triacylglycerol acylhydrolase
   a triglyceride + H2O -> a 1,2-diacyl-sn-glycerol + a fatty acid  (CCO-CYTOSOL)
   Genes: CEJ59889.1

627. no name _2-ACYLGLYCEROL-O-ACYLTRANSFERASE-RXN
   an acyl-CoA + a 2-monoglyceride <-> CoA + a 1,2-diacyl-sn-glycerol  (CCO-CYTOSOL)
   Genes: CEJ57539.1

628. no name ENZRXN3O-11436
   CTP + a 1,2-diacyl-sn-glycerol -> CDP + a 1,2-diacyl-sn-glycerol 3-phosphate + H+  (CCO-CYTOSOL)
   Genes: CEJ56180.1

629. no name CDPKIN-ENZRXN
   ATP + CDP -> ADP + CTP  (CCO-CYTOSOL)
   Genes: CEJ60381.1

630. no name RXN0-383
   CTP + H2O -> CMP + diphosphate + H+  (CCO-CYTOSOL)
   Genes: CEJ54748.1

631. no name ENZRXN0-1606
   ATP + 2 CTP + a tRNA precursor <-> 3 diphosphate + a tRNA containing a 3' CCA end  (CCO-CYTOSOL)
   Genes: CEJ58203.1

632. ribonucleoside-triphosphate reductase
   CTP + a reduced thioredoxin -> dCTP + an oxidized thioredoxin + H2O  (CCO-CYTOSOL)
   Genes: CEJ58608.1

633. no name RXN-16066
   a 1-acyl-sn-glycerol 3-phosphate + a long-chain acyl-CoA <-> CoA + a 1,2-diacyl-sn-glycerol 3-phosphate  (CCO-CYTOSOL)

634. no name ENZRXN66-2504
   a 1-acyl-sn-glycerol 3-phosphate + a long-chain acyl-CoA -> CoA + a 1,2-diacyl-sn-glycerol 3-phosphate  (CCO-CYTOSOL)

635. no name ENZRXN0-6578
   sn-glycerol 3-phosphate + NADP+ <-> L-glyceraldehyde 3-phosphate + NADPH + H+  (CCO-CYTOSOL)
   Genes: CEJ59611.1 or CEJ62463.1

636. sn-glycerol-3-phosphate phosphohydrolase
   sn-glycerol 3-phosphate + H2O -> glycerol + phosphate  (CCO-CYTOSOL)
   Genes: CEJ58930.1

637. no name ENZRXN-22131
   glycerol + NADP+ <-> D-glyceraldehyde + NADPH + H+  (CCO-CYTOSOL)
   Genes: CEJ53678.1

638. no name TRIOKINASE-RXN
   ATP + D-glyceraldehyde -> ADP + D-glyceraldehyde 3-phosphate + H+  (CCO-CYTOSOL)
   Genes: CEJ58687.1

639. no name ENZRXN66-2375
   D-glyceraldehyde 3-phosphate + NAD+ + phosphate <-> 1,3-bisphospho-D-glycerate + NADH + H+  (CCO-CYTOSOL)
   Genes: CEJ59884.1

640. no name ENZRXN-19349
   1,3-bisphospho-D-glycerate + NADPH + H+ -> D-glyceraldehyde 3-phosphate + NADP+ + phosphate  (CCO-CYTOSOL)
   Genes: CEJ59884.1

641. glutamine amidotransferase subunit PdxT
   keto-D-ribose 5-phosphate + D-glyceraldehyde 3-phosphate + L-glutamine -> L-glutamate + H+ + pyridoxal 5'-phosphate + phosphate + 3 H2O  (CCO-CYTOSOL)
   Genes: CEJ61049.1 and CEJ60283.1

642. no name ENZRXN-14452
   ATP + L-glutamate + isopropylamine -> ADP + gamma-glutamyl-isopropylamide + H+ + phosphate  (CCO-CYTOSOL)
   Genes: CEJ61360.1

643. no name ENZRXN-16919
   2-oxoglutarate + L-tyrosine <-> L-glutamate + 4-hydroxyphenylpyruvate  (CCO-CYTOSOL)
   Genes: CEO60231.1

644. no name ENZRXN-13519
   L-glutamate + NAD+ + H2O <-> 2-oxoglutarate + ammonium + NADH + H+  (CCO-CYTOSOL)
   Genes: CEJ62475.1

645. L-glutamate:NADP+ oxidoreductase (deaminating)
   2-oxoglutarate + ammonia + NADPH -> L-glutamate + NADP+ + H2O  (CCO-CYTOSOL)
   Genes: CEJ61996.1 or CEJ61997.1

646. L-glutamate:NAD+ oxidoreductase (deaminating)
   L-glutamate + NAD+ + H2O -> 2-oxoglutarate + ammonia + NADH  (CCO-CYTOSOL)
   Genes: CEJ62475.1

647. no name RXN-14300
   2-oxoglutarate + 4-hydroxybutanoate -> (R)-2-hydroxyglutarate + succinate semialdehyde  (CCO-CYTOSOL)
   Genes: CEO61086.1

648. no name ENZRXN-12468
   NADP+ + succinate semialdehyde + H2O -> NADPH + 2 H+ + succinate  (CCO-CYTOSOL)
   Genes: CEJ55477.1

649. no name METBALT-ENZRXN
   O-succinyl-L-homoserine + H2O <-> 2-oxobutanoate + ammonium + H+ + succinate  (CCO-CYTOSOL)
   Genes: CEJ55047.1

650. no name O-SUCCHOMOSERLYASE-ENZRXN
   L-cysteine + O-succinyl-L-homoserine <-> L-cystathionine + H+ + succinate  (CCO-CYTOSOL)
   Genes: CEJ56808.1

651. no name ENZRXN-22423
   L-cystathionine + H2O -> 2-oxobutanoate + ammonium + L-cysteine  (CCO-CYTOSOL)
   Genes: CEO58590.1

652. no name ENZRXN-23077
   hercynine + L-cysteine + oxygen -> S-(hercyn-2-yl)-L-cysteine S-oxide + H2O  (CCO-CYTOSOL)
   Genes: CEJ58326.1 or CEJ58327.1

653. sulfhydryl oxidase
   4 L-cysteine + oxygen -> 2 L-cystine + 2 H2O  (CCO-CYTOSOL)
   Genes: CEO58750.1

654. no name ENZRXN-25238
   L-cystine + H2O -> ammonium + pyruvate + thiocysteine  (CCO-CYTOSOL)
   Genes: CEO58590.1

655. no name ENZRXN0-6288
   (R)-malate + NAD+ <-> CO2 + NADH + pyruvate  (CCO-CYTOSOL)
   Genes: CEJ54172.1

656. no name ENZRXN-9361
   H+ + pyruvate -> acetaldehyde + CO2  (CCO-CYTOSOL)
   Genes: CEJ56334.1

657. no name ENZRXN-19893
   CoA + NADP+ + pyruvate -> acetyl-CoA + CO2 + NADPH  (CCO-CYTOSOL)
   Genes: CEJ60158.1

658. acetyl-CoA:carbon-dioxide ligase (ADP-forming)
   acetyl-CoA + a carboxylated-biotinylated [BCCP dimer] <-> holo-[carboxylase] + malonyl-CoA  (CCO-CYTOSOL)
   Genes: CEJ61064.1 or CEJ61065.1

659. biotin-carboxyl-carrier-protein:carbon-dioxide ligase (ADP-forming)
   ATP + holo-[carboxylase] + CO2 + H2O -> ADP + a carboxylated-biotinylated [BCCP dimer] + phosphate  (CCO-CYTOSOL)
   Genes: CEJ61064.1 or CEJ61065.1

660. no name ENZRXN66-19594
   acetyl-CoA + ATP + a carboxylated-biotinylated [BCCP dimer] + H2O -> ADP + a biotinylated [BCCP dimer] + malonyl-CoA + H+ + phosphate  (CCO-CYTOSOL)
   Genes: CEJ61064.1

661. no name ENZRXN-20313
   docosanoyl-CoA + malonyl-CoA + H+ -> CO2 + CoA + 3-oxo-lignoceroyl-CoA  (CCO-CYTOSOL)
   Genes: CEJ59982.1

662. no name ENZRXN-16075
   a lignoceroyl-[acp] + malonyl-CoA + H+ -> a 3-oxo-cerotoyl-[acp] + CO2 + CoA  (CCO-CYTOSOL)
   Genes: CEJ57904.1

663. no name ENZRXN-23697
   3 malonyl-CoA + 2 H+ + 4-coumaroyl-CoA + H2O -> 3 CO2 + 4 CoA + p-coumaroyltriacetate  (CCO-CYTOSOL)
   Genes: CEJ54009.1

664. no name ENZRXN-23346
   acetyl-CoA + 3 malonyl-CoA + 2 S-adenosyl-L-methionine -> 2 S-adenosyl-L-homocysteine + 3 CO2 + 4 CoA + 3,5-dimethylorsellinate  (CCO-CYTOSOL)
   Genes: CEJ61320.1 or CEJ61321.1

665. no name ENZRXN-17860
   4-dihydrocoumaroyl-CoA + 3 malonyl-CoA + 3 H+ -> 3 CO2 + 4 CoA + phloretin  (CCO-CYTOSOL)
   Genes: CEJ54009.1